AGORA2 Actinomyces gerencseriae DSM 6844: Pyrimidine catabolism
Organism: Actinomyces gerencseriae DSM 6844
5 reactions and 1 gene.

reaction | equation | compartment | EC | gene rule | PMID
NTD1: 5-Nucleotidase (dUMP) | dUMP + H2O → Deoxyuridine + phosphate | cytosol | 3.1.3.5, 3.1.3.89 | G448_RS0113285 | -
NTD2: 5-Nucleotidase (UMP) | H2O + UMP → phosphate + Uridine | cytosol | 3.1.3.5 | G448_RS0113285 | -
NTD3: 5-Nucleotidase (dCMP) | dCMP + H2O → Deoxycytidine + phosphate | cytosol | 3.1.3.5, 3.1.3.89 | G448_RS0113285 | -
NTD4: 5-Nucleotidase (CMP) | CMP + H2O → Cytidine + phosphate | cytosol | 3.1.3.5, 3.1.3.91 | G448_RS0113285 | -
NTD5: 5-Nucleotidase (dTMP) | dTMP + H2O → phosphate + Thymidine | cytosol | 3.1.3.35, 3.1.3.5, 3.1.3.89 | G448_RS0113285 | -